Folate biosynthesis - Thermococcus kodakarensis
KEGG pathway tko00790
Organism: Thermococcus kodakarensis (Prokaryotes > Archaea > Methanobacteriota > Thermococcus)
Projected from a reference pathway through KEGG orthologs, so not all of it need apply to this organism.
Class: Metabolism > Metabolism of cofactors and vitamins

Molybdenum cofactor biosynthesis, GTP => molybdenum cofactor (module M00880, complete in this genome):
(1) GTP => (8S)-3',8-Cyclo-7,8-dihydroguanosine 5'-triphosphate. GTP + S-Adenosyl-L-methionine + Reduced acceptor <=> (8S)-3',8-Cyclo-7,8-dihydroguanosine 5'-triphosphate + 5'-Deoxyadenosine + L-Methionine + Acceptor (R09394, EC 4.1.99.22). Catalysed by GTP 3',8-cyclase: TK2225.
(2) (8S)-3',8-Cyclo-7,8-dihydroguanosine 5'-triphosphate => Precursor Z. (8S)-3',8-Cyclo-7,8-dihydroguanosine 5'-triphosphate + H2O <=> Precursor Z + Diphosphate (R11372, EC 4.6.1.17). Catalysed by cyclic pyranopterin monophosphate synthase: TK0354.
(3) Precursor Z => Molybdopterin. Precursor Z + 2 Thiocarboxy-[sulfur-carrier protein] <=> Molybdopterin + 2 Sulfur-carrier protein (R09395, EC 2.8.1.12). Catalysed by molybdopterin synthase catalytic subunit: TK2115.
(4) Molybdopterin => Adenylated molybdopterin. ATP + Molybdopterin <=> Diphosphate + Adenylated molybdopterin (R09726, EC 2.7.7.75). Catalysed by molybdopterin adenylyltransferase: TK0544.
(5) Adenylated molybdopterin => Molybdoenzyme molybdenum cofactor. Adenylated molybdopterin + Molybdate <=> Molybdoenzyme molybdenum cofactor + AMP + H2O (R09735, EC 2.10.1.1). Catalysed by molybdopterin molybdotransferase: TK1282, TK0541.

Further reactions:
  6-(Hydroxymethyl)-7,8-dihydropterin => 6-Hydroxymethyl-7,8-dihydropterin diphosphate. ATP + 6-(Hydroxymethyl)-7,8-dihydropterin <=> AMP + 6-Hydroxymethyl-7,8-dihydropterin diphosphate (R03503, EC 2.7.6.3). Catalysed by 2-amino-4-hydroxy-6-hydroxymethyldihydropteridine diphosphokinase: TK0293.
  6-(Hydroxymethyl)-7,8-dihydropterin => Dihydropteroate. 6-(Hydroxymethyl)-7,8-dihydropterin + 4-Aminobenzoate <=> Dihydropteroate + H2O (R03066, EC 2.5.1.15). Catalysed by dihydropteroate synthase: TK1161.
  6-Hydroxymethyl-7,8-dihydropterin diphosphate => Dihydropteroate. 6-Hydroxymethyl-7,8-dihydropterin diphosphate + 4-Aminobenzoate <=> Diphosphate + Dihydropteroate (R03067, EC 2.5.1.15). Catalysed by dihydropteroate synthase: TK1161.
  GTP => 2,5-Diamino-6-(5-phospho-D-ribosylamino)pyrimidin-4(3H)-one. GTP + 4 H2O <=> Formate + 2,5-Diamino-6-(5-phospho-D-ribosylamino)pyrimidin-4(3H)-one + 2 Orthophosphate (R00425, EC 3.5.4.25). Catalysed by 3,4-dihydroxy 2-butanone 4-phosphate synthase / GTP cyclohydrolase II: TK0428.
  7,8-Dihydroneopterin 3'-triphosphate => 6-Carboxy-5,6,7,8-tetrahydropterin. 7,8-Dihydroneopterin 3'-triphosphate + H2O <=> 6-Carboxy-5,6,7,8-tetrahydropterin + Acetaldehyde + Triphosphate (R09959, EC 4.1.2.50). Catalysed by 6-pyruvoyltetrahydropterin/6-carboxytetrahydropterin synthase: TK1119, TK0563.
  6-Carboxy-5,6,7,8-tetrahydropterin => 7-Carboxy-7-carbaguanine. 6-Carboxy-5,6,7,8-tetrahydropterin <=> 7-Carboxy-7-carbaguanine + Ammonia (R10002, EC 4.3.99.3). Catalysed by 7-carboxy-7-deazaguanine synthase: TK1198.
  7-Carboxy-7-carbaguanine => 7-Cyano-7-carbaguanine. 2 ATP + Ammonia + 7-Carboxy-7-carbaguanine <=> 2 AMP + 2 Diphosphate + 7-Cyano-7-carbaguanine (R09978, EC 6.3.4.20). Catalysed by 7-cyano-7-deazaguanine synthase: TK2263.
  7,8-Dihydroneopterin 3'-triphosphate => 6-Pyruvoyltetrahydropterin. 7,8-Dihydroneopterin 3'-triphosphate <=> 6-Pyruvoyltetrahydropterin + Triphosphate (R04286, EC 4.2.3.12). Catalysed by 6-pyruvoyltetrahydropterin/6-carboxytetrahydropterin synthase: TK1119, TK0563.
  GTP => 7,8-Dihydroneopterin 2',3'-cyclic phosphate. GTP + H2O <=> 7,8-Dihydroneopterin 2',3'-cyclic phosphate + Formate + Diphosphate (R10348, EC 3.5.4.39). Catalysed by GTP cyclohydrolase IV: TK0793.
  Dihydroneopterin phosphate => 6-(Hydroxymethyl)-7,8-dihydropterin. Dihydroneopterin phosphate <=> 6-(Hydroxymethyl)-7,8-dihydropterin + Glycolaldehyde phosphate (R11718, EC 4.1.2.59). Catalysed by dihydroneopterin phosphate aldolase: TK1119.
  4-(beta-D-Ribofuranosyl)aniline 5'-phosphate + 6-Hydroxymethyl-7,8-dihydropterin diphosphate => N-[(7,8-Dihydropterin-6-yl)methyl]-4-(beta-D-ribofuranosyl)aniline 5'-phosphate. 6-Hydroxymethyl-7,8-dihydropterin diphosphate + 4-(beta-D-Ribofuranosyl)aniline 5'-phosphate <=> N-[(7,8-Dihydropterin-6-yl)methyl]-4-(beta-D-ribofuranosyl)aniline 5'-phosphate + Diphosphate (R10339, EC 2.5.1.105). Catalysed by 7,8-dihydropterin-6-yl-methyl-4-(beta-D-ribofuranosyl)aminobenzene 5'-phosphate synthase: TK0735, TK0712.
  Molybdoenzyme molybdenum cofactor => Guanylyl molybdenum cofactor. Molybdoenzyme molybdenum cofactor + GTP <=> Guanylyl molybdenum cofactor + Diphosphate (R11581, EC 2.7.7.77). Catalysed by molybdenum cofactor guanylyltransferase: TK2002.

Modules complete in this genome:
  Molybdenum cofactor biosynthesis, GTP => molybdenum cofactor (M00880)
